A KEGG organism pathway
Organism: Pteropus alecto (black flying fox) (Eukaryotes > Animals > Mammals > Chiroptera)
Projected from a reference pathway through KEGG orthologs, so not all of it need apply to this organism.

Genes:
  CDC34 (102886696): ubiquitin-conjugating enzyme E2 R1 [K02207; EC 2.3.2.23]
  UBE2R2 (102898351): ubiquitin-conjugating enzyme E2 R2 [K02207; EC 2.3.2.23]
  RPS27A (102888155): ubiquitin-40S ribosomal protein S27a [K02977]
  SKP1 (102885538): S-phase kinase-associated protein 1 [K03094]
  TRAF6 (102886476): TNF receptor-associated factor 6 isoform X1 [K03175; EC 2.3.2.27]
  102878163: LOW QUALITY PROTEIN: ubiquitin-like modifier-activating enzyme 1 [K03178; EC 6.2.1.45]
  102882943: LOW QUALITY PROTEIN: ubiquitin-like modifier-activating enzyme 1 [K03178; EC 6.2.1.45]
  102892358: ubiquitin-like modifier-activating enzyme 1 isoform X1 [K03178; EC 6.2.1.45]
  UBA1 (102895471): ubiquitin-like modifier-activating enzyme 1 [K03178; EC 6.2.1.45]
  102897779: LOW QUALITY PROTEIN: ubiquitin-like modifier-activating enzyme 1 [K03178; EC 6.2.1.45]
  CUL1 (102887109): cullin-1 [K03347]
  ANAPC1 (102890060): anaphase-promoting complex subunit 1 [K03348]
  ANAPC2 (102894926): anaphase-promoting complex subunit 2 [K03349]
  CDC27 (102881017): cell division cycle protein 27 homolog isoform X5 [K03350]
  ANAPC4 (102887771): anaphase-promoting complex subunit 4 isoform X1 [K03351]
  ANAPC5 (102884397): anaphase-promoting complex subunit 5 isoform X2 [K03352]
  CDC16 (102880240): cell division cycle protein 16 homolog isoform X1 [K03353]
  ANAPC7 (102885734): anaphase-promoting complex subunit 7 isoform X1 [K03354]
  CDC23 (102895279): cell division cycle protein 23 homolog [K03355]
  ANAPC10 (102880062): anaphase-promoting complex subunit 10 isoform X1 [K03357]
  ANAPC11 (102881804): anaphase-promoting complex subunit 11 [K03358]
  CDC26 (102882912): anaphase-promoting complex subunit CDC26 [K03359]
  FBXW11 (102893556): F-box/WD repeat-containing protein 11 isoform X6 [K03362]
  BTRC (102895058): F-box/WD repeat-containing protein 1A isoform X3 [K03362]
  CDC20 (102880585): cell division cycle protein 20 homolog [K03363]
  FZR1 (102890192): fizzy-related protein homolog [K03364]
  RBX1 (102893437): E3 ubiquitin-protein ligase RBX1 [K03868; EC 2.3.2.32]
  CUL3 (102879889): cullin-3 [K03869]
  CUL2 (102895656): cullin-2 isoform X2 [K03870]
  102884716: von Hippel-Lindau disease tumor supressor [K03871]
  ELOC (102895455): elongin-C [K03872]
  ELOB (102895498): elongin-B [K03873]
  SKP2 (102880695): S-phase kinase-associated protein 2 [K03875]
  MAP3K1 (102886741): LOW QUALITY PROTEIN: mitogen-activated protein kinase kinase kinase 1 [K04416; EC 2.7.11.25]
  SIAH1 (102879482): E3 ubiquitin-protein ligase SIAH1 isoform X1 [K04506; EC 2.3.2.27]
  UBE2L3 (102878135): ubiquitin-conjugating enzyme E2 L3 isoform X1 [K04552; EC 2.3.2.23]
  UBE2L6 (102885640): ubiquitin/ISG15-conjugating enzyme E2 L6 isoform X1 [K04553; EC 2.3.2.23]
  UBE2J2 (102879694): ubiquitin-conjugating enzyme E2 J2 [K04554; EC 2.3.2.23]
  UBE2G2 (102895970): ubiquitin-conjugating enzyme E2 G2 isoform X2 [K04555; EC 2.3.2.23]
  PRKN (102888747): E3 ubiquitin-protein ligase parkin [K04556; EC 2.3.2.31]
  UBE2K (102880293): ubiquitin-conjugating enzyme E2 K isoform X2 [K04649; EC 2.3.2.23]
  SMURF2 (102895237): E3 ubiquitin-protein ligase SMURF2 isoform X1 [K04678; EC 2.3.2.26]
  SMURF1 (102898300): E3 ubiquitin-protein ligase SMURF1 isoform X1 [K04678; EC 2.3.2.26]
  SOCS1 (102878735): suppressor of cytokine signaling 1 [K04694]
  SOCS3 (102887834): suppressor of cytokine signaling 3 [K04696]
  PIAS1 (102893358): E3 SUMO-protein ligase PIAS1 isoform X1 [K04706; EC 2.3.2.-]
  CBL (102895335): LOW QUALITY PROTEIN: E3 ubiquitin-protein ligase CBL [K04707; EC 2.3.2.27]
  XIAP (102885349): E3 ubiquitin-protein ligase XIAP [K04725; EC 2.3.2.27]
  WWP2 (102889650): NEDD4-like E3 ubiquitin-protein ligase WWP2 isoform X1 [K05630; EC 2.3.2.26]
  ITCH (102897965): E3 ubiquitin-protein ligase Itchy homolog [K05632; EC 2.3.2.26]
  WWP1 (102896487): NEDD4-like E3 ubiquitin-protein ligase WWP1 [K05633; EC 2.3.2.26]
  MDM2 (102884281): E3 ubiquitin-protein ligase Mdm2 [K06643; EC 2.3.2.27]
  UBE2C (102885532): ubiquitin-conjugating enzyme E2 C isoform X1 [K06688; EC 2.3.2.23]
  UBE2D3 (102881401): ubiquitin-conjugating enzyme E2 D3 [K06689; EC 2.3.2.23]
  UBE2D1 (102887341): ubiquitin-conjugating enzyme E2 D1 isoform X3 [K06689; EC 2.3.2.23]
  102887390: ubiquitin-conjugating enzyme E2 D2-like [K06689; EC 2.3.2.23]
  UBE2D2 (102887957): ubiquitin-conjugating enzyme E2 D2 [K06689; EC 2.3.2.23]
  RHOBTB2 (102879621): rho-related BTB domain-containing protein 2 [K07868]
  RHOBTB1 (102885346): rho-related BTB domain-containing protein 1 [K07868]
  MID1 (102897002): E3 ubiquitin-protein ligase Midline-1 isoform X1 [K08285; EC 2.3.2.27]
  102893394: ubiquitin [K08770]
  UBC (102894892): ubiquitin B/C [K08770]
  STUB1 (102894835): E3 ubiquitin-protein ligase CHIP [K09561; EC 2.3.2.27]
  PML (102895190): protein PML isoform X3 [K10054; EC 2.3.2.-]
  FBXO2 (102884082): F-box protein 2 [K10099]
  DDB2 (102879479): DNA damage-binding protein 2 isoform X1 [K10140]
  COP1 (102889887): LOW QUALITY PROTEIN: E3 ubiquitin-protein ligase COP1 [K10143; EC 2.3.2.27]
  RCHY1 (102883456): RING finger and CHY zinc finger domain-containing protein 1 isoform X1 [K10144; EC 2.3.2.27]
  FBXW7 (102894806): F-box and WD-40 domain protein 7 [K10260]
  FBXW8 (102883632): F-box and WD-40 domain protein 8 [K10264]
  FBXO4 (102888521): F-box protein 4 [K10291]
  KLHL9 (102889753): kelch-like protein 9/13 [K10447]
  KLHL13 (102898883): kelch-like protein 9/13 [K10447]
  KEAP1 (102894870): kelch-like ECH-associated protein 1 [K10456]
  ERCC8 (102878531): DNA excision repair protein ERCC-8 isoform X1 [K10570]
  DET1 (102881083): de-etiolated-1 [K10571]
  UBE2A (102895543): ubiquitin-conjugating enzyme E2 A [K10573; EC 2.3.2.23]
  UBE2B (102884788): ubiquitin-conjugating enzyme E2 B [K10574; EC 2.3.2.23]
  UBE2G1 (102882093): ubiquitin-conjugating enzyme E2 G1 [K10575; EC 2.3.2.23]
  UBE2H (102891768): ubiquitin-conjugating enzyme E2 H isoform X1 [K10576; EC 2.3.2.23]
  UBE2I (102889818): SUMO-conjugating enzyme UBC9 [K10577]
  UBE2J1 (102885723): ubiquitin-conjugating enzyme E2 J1 isoform X1 [K10578; EC 2.3.2.23]
  UBE2M (102892642): NEDD8-conjugating enzyme Ubc12 [K10579; EC 2.3.2.34]
  UBE2N (102888783): ubiquitin-conjugating enzyme E2 N [K10580; EC 2.3.2.23]
  UBE2O (102877740): LOW QUALITY PROTEIN: (E3-independent) E2 ubiquitin-conjugating enzyme [K10581; EC 2.3.2.24]
  UBE2Q2 (102878451): ubiquitin-conjugating enzyme E2 Q2 [K10582; EC 2.3.2.23]
  UBE2QL1 (102889419): ubiquitin-conjugating enzyme E2Q-like protein 1 [K10582; EC 2.3.2.23]
  UBE2Q1 (102896134): ubiquitin-conjugating enzyme E2 Q1 [K10582; EC 2.3.2.23]
  UBE2S (102886584): ubiquitin-conjugating enzyme E2 S [K10583; EC 2.3.2.23]
  UBE2U (102879601): ubiquitin-conjugating enzyme E2 U [K10584; EC 2.3.2.23]
  UBE2Z (102880209): ubiquitin-conjugating enzyme E2 Z [K10585; EC 2.3.2.23]
  BIRC6 (102887070): baculoviral IAP repeat-containing protein 6 isoform X6 [K10586; EC 2.3.2.23]
  UBE3A (102886720): ubiquitin-protein ligase E3A [K10587; EC 2.3.2.26]
  UBE3B (102886527): ubiquitin-protein ligase E3B isoform X1 [K10588; EC 2.3.2.26]
  UBE3C (102881753): ubiquitin-protein ligase E3C isoform X1 [K10589; EC 2.3.2.26]
  TRIP12 (102889050): E3 ubiquitin-protein ligase TRIP12 isoform X3 [K10590; EC 2.3.2.26]
  NEDD4 (102877765): E3 ubiquitin-protein ligase NEDD4 isoform X5 [K10591; EC 2.3.2.26]
  HUWE1 (102882507): E3 ubiquitin-protein ligase HUWE1 [K10592; EC 2.3.2.26]
  UBR5 (102895094): E3 ubiquitin-protein ligase UBR5 [K10593; EC 2.3.2.26]
  HERC1 (102885455): probable E3 ubiquitin-protein ligase HERC1 isoform X1 [K10594; EC 2.3.2.26]
  102887399: E3 ubiquitin-protein ligase HERC2 [K10595; EC 2.3.2.26]
  UBE4A (102893988): ubiquitin conjugation factor E4 A isoform X1 [K10596; EC 2.3.2.27]
  UBE4B (102887756): ubiquitin conjugation factor E4 B isoform X1 [K10597; EC 2.3.2.27]
  PPIL2 (102879639): peptidyl-prolyl cis-trans isomerase-like 2 [K10598; EC 5.2.1.8]
  PRPF19 (102878394): pre-mRNA-processing factor 19 [K10599; EC 2.3.2.27]
  UBOX5 (102897062): U-box domain-containing protein 5 [K10600; EC 2.3.2.27]
  SYVN1 (102891602): E3 ubiquitin-protein ligase synoviolin isoform X1 [K10601; EC 2.3.2.27]
  NHLRC1 (102889647): E3 ubiquitin-protein ligase NHLRC1 [K10602; EC 2.3.2.27]
  AIRE (102879366): autoimmune regulator [K10603]
  MGRN1 (102881648): E3 ubiquitin-protein ligase MGRN1 isoform X1 [K10604; EC 2.3.2.27]
  BRCA1 (102895982): breast cancer type 1 susceptibility protein isoform X1 [K10605; EC 2.3.2.27]
  FANCL (102884487): E3 ubiquitin-protein ligase FANCL [K10606; EC 2.3.2.27]
  TRIM32 (102898201): E3 ubiquitin-protein ligase TRIM32 [K10607; EC 2.3.2.27]
  TRIM37 (102886209): E3 ubiquitin-protein ligase TRIM37 isoform X2 [K10608; EC 2.3.2.27]
  CUL4A (102883045): cullin-4A [K10609]
  CUL4B (102892859): cullin-4B isoform X1 [K10609]
  DDB1 (102897514): DNA damage-binding protein 1 [K10610]
  RNF7 (102897338): RING-box protein 2 [K10611]
  CUL5 (102897835): cullin-5 isoform X1 [K10612]
  CUL7 (102896852): cullin-7 [K10613]
  HERC3 (102892337): probable E3 ubiquitin-protein ligase HERC3 [K10614; EC 2.3.2.26]
  HERC4 (102879760): probable E3 ubiquitin-protein ligase HERC4 isoform X4 [K10615; EC 2.3.2.26]
  SAE1 (102878398): SUMO-activating enzyme subunit 1 [K10684; EC 6.2.1.45]
  UBA2 (102895995): SUMO-activating enzyme subunit 2 isoform X1 [K10685; EC 6.2.1.45]
  UBA3 (102878332): NEDD8-activating enzyme E1 catalytic subunit isoform X1 [K10686; EC 6.2.1.64]
  UBE2F (102895482): NEDD8-conjugating enzyme UBE2F isoform X1 [K10687; EC 2.3.2.34]
  UBE2W (102895199): ubiquitin-conjugating enzyme E2 W [K10688; EC 2.3.2.23, 2.3.2.25]
  UBA7 (102895074): ubiquitin-like modifier-activating enzyme 7 isoform X2 [K10698; EC 6.2.1.45]
  UBA6 (102880603): ubiquitin-like modifier-activating enzyme 6 isoform X1 [K10699; EC 6.2.1.45]
  ANAPC13 (102885814): anaphase-promoting complex subunit 13 [K12456]
  NEDD4L (102892677): E3 ubiquitin-protein ligase NEDD4-like isoform X5 [K13305; EC 2.3.2.26]
  102884388: baculoviral IAP repeat-containing protein 2/3 [K16060]
  BIRC2 (102884651): baculoviral IAP repeat-containing protein 2 isoform X1 [K16060]
  BIRC7 (102889019): baculoviral IAP repeat-containing protein 7/8 [K16061]
  PIAS2 (102895265): LOW QUALITY PROTEIN: E3 SUMO-protein ligase PIAS2 [K16063; EC 2.3.2.-]
  PIAS3 (102895609): E3 SUMO-protein ligase PIAS3 [K16064; EC 2.3.2.-]
  PIAS4 (102893203): E3 SUMO-protein ligase PIAS4 [K16065; EC 2.3.2.27]
  UBE2E1 (102884967): ubiquitin-conjugating enzyme E2 E1 [K20217; EC 2.3.2.23]
  102887144: ubiquitin-conjugating enzyme E2 E2 [K20217; EC 2.3.2.23]
  UBE2E3 (102896633): ubiquitin-conjugating enzyme E2 E3 [K20217; EC 2.3.2.23]
  CBLB (102890283): E3 ubiquitin-protein ligase CBL-B isoform X1 [K22517; EC 2.3.2.27]
  CBLC (102884917): E3 ubiquitin-protein ligase CBL-C [K22518; EC 2.3.2.27]
  ANAPC15 (102890991): anaphase-promoting complex subunit 15 isoform X2 [K25228]
  ANAPC16 (102888011): anaphase-promoting complex subunit 16 [K25229]

This pathway is Ubiquitin mediated proteolysis - Pteropus alecto (black flying fox).
KEGG pathway pale04120
Class: Genetic Information Processing > Folding, sorting and degradation

Protein ubiquitination plays an important role in eukaryotic cellular processes. It mainly functions as a signal for 26S proteasome dependent protein degradation. The addition of ubiquitin to proteins being degraded is performed by a reaction cascade consisting of three enzymes, named E1 (ubiquitin activating enzyme), E2 (ubiquitin conjugating enzyme), and E3 (ubiquitin ligase). Each E3 has specificity to its substrate, or proteins to be targeted by ubiquitination. Many E3s are discovered in eukaryotes and they are classified into four types: HECT type, U-box type, single RING-finger type, and multi-subunit RING-finger type. Multi-subunit RING-finger E3s are exemplified by cullin-Rbx E3s and APC/C. They consist of a RING-finger-containing subunit (RBX1 or RBX2) that functions to bind E2s, a scaffold-like cullin molecule, adaptor proteins, and a target recognizing subunit that binds substrates.
